EMBL GEMs Roseovarius lutimaris DSM 28463: Folate biosynthesis
Organism: Roseovarius lutimaris DSM 28463
3 reactions and 2 genes.
The model file names no subsystems; reactions are grouped by the subsystem or pathway that their identifiers have in BiGG, VMH, KEGG or MetaCyc, so a group may be only a fragment of its pathway.

- Dihydroneopterin → Glycolaldehyde + 2 Amino 4 hydroxy 6 hydroxymethyl 7 8 dihydropteridine in the cytosol. Dihydroneopterin aldolase, no gene assigned.
- 4-Aminobenzoate + 2 Amino 4 hydroxy 6 hydroxymethyl 7 8 dihydropteridine → Dihydropteroate + H2O in the cytosol. Dihydropteroate synthase, encoded by WP_092835580.1.
- Chorismate + Ammonium → 4-amino-4-deoxychorismate + H2O in the cytosol. PABB (EC 2.6.1.85), encoded by WP_092840528.1.